One subsystem of AGORA2 Anaerococcus obesiensis ph10, a genome-scale metabolic model of Anaerococcus obesiensis ph10, version 2.01: 117 reactions and 103 genes.

1. Demand for ATP, Cytosolic
   ATP + Water => ADP + proton + hydrogenphosphate  (cytosol)

2. DNA replication
   => DNA replication  (cytosol)
   Genes: (HGAG_RS03690 or HGAG_RS10535) and HGAG_RS01770 and HGAG_RS09160 and HGAG_RS00650 and HGAG_RS01670 and HGAG_RS07620 and unknown genes and HGAG_RS09165 and unknown gene and HGAG_RS09145 and unknown gene and HGAG_RS01425 and HGAG_RS01430 and unknown genes and HGAG_RS01795 and (HGAG_RS03615 or HGAG_RS04110) and HGAG_RS01675 and (HGAG_RS01180 or HGAG_RS01265) and unknown genes and (HGAG_RS06350 or HGAG_RS06470)

3. Protein biosynthesis
   => Protein biosynthesis  (cytosol)
   Genes: HGAG_RS00415 and HGAG_RS08290 and HGAG_RS00635 and HGAG_RS04015 and unknown gene and HGAG_RS05070 and HGAG_RS06880 and HGAG_RS01680 and HGAG_RS00145 and HGAG_RS05040 and HGAG_RS06015 and HGAG_RS01685 and HGAG_RS05015 and HGAG_RS05075 and HGAG_RS01000 and HGAG_RS05080 and HGAG_RS02045 and HGAG_RS05055 and HGAG_RS08705 and HGAG_RS04775 and HGAG_RS05095 and HGAG_RS06875 and unknown gene and HGAG_RS09475 and HGAG_RS05005 and HGAG_RS02325 and HGAG_RS00655 and HGAG_RS02330 and HGAG_RS04975 and HGAG_RS06005 and HGAG_RS00310 and HGAG_RS01930 and HGAG_RS04545 and HGAG_RS04055 and HGAG_RS01980 and HGAG_RS05065 and HGAG_RS05825 and HGAG_RS00750 and HGAG_RS01970 and HGAG_RS04970 and HGAG_RS04965 and HGAG_RS00375 and HGAG_RS00280 and HGAG_RS00165 and HGAG_RS05060 and HGAG_RS04950 and HGAG_RS08180 and HGAG_RS06000 and HGAG_RS04780 and HGAG_RS03715 and HGAG_RS05085 and HGAG_RS09470 and HGAG_RS05980 and HGAG_RS05010 and HGAG_RS05050 and HGAG_RS02335 and HGAG_RS06465 and HGAG_RS05045 and HGAG_RS03640 and HGAG_RS05030 and HGAG_RS04960 and HGAG_RS00630 and HGAG_RS05000 and HGAG_RS09135 and HGAG_RS05025 and HGAG_RS08305 and HGAG_RS05035 and HGAG_RS02350 and HGAG_RS04995 and HGAG_RS01690 and HGAG_RS05830 and HGAG_RS06020 and (HGAG_RS03985 or HGAG_RS07635) and HGAG_RS03675 and HGAG_RS06475 and HGAG_RS05020 and HGAG_RS05090

4. RNA transcription
   => RNA transcription  (cytosol)
   Genes: HGAG_RS04095 and unknown genes and HGAG_RS00160 and unknown gene and HGAG_RS09130 and HGAG_RS04865 and HGAG_RS09455 and HGAG_RS04870 and unknown genes and HGAG_RS04955 and HGAG_RS05370

Boundary reactions, cytosol, leaves the system: 4-Hydroxy-benzyl alcohol; 5-deoxyribose.

Boundary reactions, extracellular space, both ways: meso-2,6-Diaminoheptanedioate; 2-Dehydro-3-deoxy-D-gluconate; 3-methyl-2-oxopentanoate; 4-hydroxybenzoate; L-cysteate(1-); Acetate; Acetaldehyde; N-acetyl-D-glucosamine; Adenine; S-Adenosyl-L-homocysteine; L-alanine; L-alanyl-L-aspartate; L-alanyl-L-glutamine; L-alanyl-L-glutamate; L-alanylglycine; L-alanyl-L-histidine; L-alanyl-L-leucine; L-alanyl-L-threonine; L-arabinose; Arbutin; L-arginine; Butyrate; butanesulfonate; calcium(2+); Cadmium; cellobiose; L-cysteinylglycine; Chloride; Carbon dioxide; Co2+; Cu2+; laurate; 2-deoxy-D-ribose; ethanesulfonate; Ethanol; Fe2+; Fe3+; Folate; Formate; D-Fructose; galactitol; D-Glucosamine; D-glucose; L-glutamate; Glycine; Glycyl-L-asparagine; Glycyl-L-aspartate; Glycerol; Gly-Cys; Glycyl-L-glutamine; Glycyl-L-glutamate; Glycylleucine; Glycyl-L-methionine; Glycylphenylalanine; Glycylproline; Glycyl-L-tyrosine; proton; Water; hexanesulfonate; Hg2+; L-histidine; Hypoxanthine; L-isoleucine; Isethionic acid; potassium; L-leucine; Maltose; D-Mannose; D-Methionine; L-methionine; L-methionyl-L-alanine; L-methionine-R-sulfoxide; L-Methionine Sulfoxide; magnesium; Mn2+; D-Mannitol; 3-(n-Morpholino)Propanesulfonic Acid; Menaquinone 7; methanesulfonate; Sodium; Nicotinate; Ammonium; O2; Ornithine; Lead; L-phenylalanine; Protoheme; hydrogenphosphate; (R)-Pantothenate; Putrescine; D-ribose; Riboflavin; Salicin; D-glucitol; Siroheme; sulfate; Spermidine; Succinate; Sucrose; sulfoacetate; Taurine; Thiamin; Trehalose; L-tryptophan; L-tyrosine; uracil; L-valine; Xanthine; Zinc.

Boundary reactions, cytosol, both ways: Produced biomass; Peptidoglycan polymer (n-1 subunits).

Subsystem: Exchange/demand reaction